NAD(+) biosynthesis in Amycolatopsis vancoresmycina DSM 44592

Class: Cofactor biosynthesis. Proteins placed by automatic annotation (unreviewed entries).

Sub-pathway: iminoaspartate from L-aspartate (oxidase route)
Step 1 of 1: L-aspartate oxidase (EC 1.4.3.16). Genes: H480_06136 (R1I0Z5)
  L-aspartate + O2 = iminosuccinate + H2O2 [RHEA:25876]

Sub-pathway: nicotinate D-ribonucleotide from nicotinate
Step 1 of 1: nicotinate phosphoribosyltransferase (EC 6.3.4.21). Genes: H480_37770 (R1FV59)
  5-phospho-alpha-D-ribose 1-diphosphate + nicotinate + ATP + H2O = nicotinate beta-D-ribonucleotide + ADP + phosphate + diphosphate [RHEA:36163]

Sub-pathway: deamido-NAD(+) from nicotinate D-ribonucleotide
Step 1 of 1: nicotinate-nucleotide adenylyltransferase (EC 2.7.7.18). Genes: nadD (H480_08358, R1HZW0)
  nicotinate beta-D-ribonucleotide + ATP + H(+) = deamido-NAD(+) + diphosphate [RHEA:22860]

Sub-pathway: NAD(+) from deamido-NAD(+) (L-Gln route)
Step 1 of 1: NAD(+) synthase (glutamine-hydrolyzing) (EC 6.3.5.1). Genes: nadE (H480_25907, R1HPY6)
  deamido-NAD(+) + L-glutamine + ATP + H2O = L-glutamate + AMP + diphosphate + NAD(+) + H(+) [RHEA:24384]

Not placed at a step:
Other members. Genes: H480_06131 (R1IG97)
